# Protein modification > cysteine disulfide formation > chloroplast > thiol-disulfide oxidoreductase (LTO1)

Organism: Malus domestica
Source: MapMan bin assignment (PLAZA 5.0)

Genes assigned to this bin (2):
- MD02G1122300
- MD15G1236200

Identifier: 18.12.2.1
Parent bin: Protein modification > cysteine disulfide formation > chloroplast
